L-arginine biosynthesis in Falsochrobactrum ovis

Class: Amino-acid biosynthesis. Proteins placed by automatic annotation (unreviewed entries).

Sub-pathway: N(2)-acetyl-L-ornithine from L-glutamate
Step 1 of 4: amino-acid N-acetyltransferase (EC 2.3.1.1); glutamate N-acetyltransferase (EC 2.3.1.35). Genes: argJ (C7374_10119, A0A364JY89)
  L-glutamate + acetyl-CoA = N-acetyl-L-glutamate + CoA + H(+) [RHEA:24292]
  N(2)-acetyl-L-ornithine + L-glutamate = N-acetyl-L-glutamate + L-ornithine [RHEA:15349]
Step 2 of 4: acetylglutamate kinase (EC 2.7.2.8). Genes: argB (C7374_10743, A0A364JUW6)
  N-acetyl-L-glutamate + ATP = N-acetyl-L-glutamyl 5-phosphate + ADP [RHEA:14629]
Step 3 of 4: N-acetyl-gamma-glutamyl-phosphate reductase (EC 1.2.1.38). Genes: argC (C7374_105147, A0A364JVF6)
  N-acetyl-L-glutamate 5-semialdehyde + phosphate + NADP(+) = N-acetyl-L-glutamyl 5-phosphate + NADPH + H(+) [RHEA:21588]
Step 4 of 4: acetylornithine transaminase (EC 2.6.1.11). Genes: argD (C7374_101485, A0A364JZJ9)
  N(2)-acetyl-L-ornithine + 2-oxoglutarate = N-acetyl-L-glutamate 5-semialdehyde + L-glutamate [RHEA:18049]

Sub-pathway: carbamoyl phosphate from bicarbonate
Step 1 of 1: carbamoyl-phosphate synthase (glutamine-hydrolyzing) (EC 6.3.5.5). Genes: carA (C7374_10290, A0A364JXD0)
  hydrogencarbonate + L-glutamine + 2 ATP + H2O = carbamoyl phosphate + L-glutamate + 2 ADP + phosphate + 2 H(+) [RHEA:18633]
  L-glutamine + H2O = L-glutamate + NH4(+) [RHEA:15889]
Step 1 of 1: carbamoyl-phosphate synthase (glutamine-hydrolyzing) (EC 6.3.5.5); carbamoyl-phosphate synthase (ammonia) (EC 6.3.4.16). Genes: carB (C7374_10288, A0A364JXB2)
  hydrogencarbonate + L-glutamine + 2 ATP + H2O = carbamoyl phosphate + L-glutamate + 2 ADP + phosphate + 2 H(+) [RHEA:18633]
  hydrogencarbonate + NH4(+) + 2 ATP = carbamoyl phosphate + 2 ADP + phosphate + 2 H(+) [RHEA:18029]

Sub-pathway: L-arginine from L-ornithine and carbamoyl phosphate
Step 2 of 3: argininosuccinate synthase (EC 6.3.4.5). Genes: argG (C7374_101309, A0A364JZ27)
  L-citrulline + L-aspartate + ATP = 2-(N(omega)-L-arginino)succinate + AMP + diphosphate + H(+) [RHEA:10932]
Step 3 of 3: argininosuccinate lyase (EC 4.3.2.1). Genes: argH (C7374_10165, A0A364JYE0)
  2-(N(omega)-L-arginino)succinate = fumarate + L-arginine [RHEA:24020]
